Lysine biosynthesis in Methylophaga nitratireducenticrescens JAM1

Genome GCF_000260985.4 (Gammaproteobacteria); 11 of 12 orthologous groups present.

- MetL1, Aspartate kinase (COG0527; EC 2.7.2.4): Q7A_RS07200 (WP_014706678.1, 480 aa), Q7A_RS08085 (WP_014706857.1, 406 aa)
  L-aspartate + ATP = 4-phospho-L-aspartate + ADP
- Asd, Aspartate-semialdehyde dehydrogenase (COG0136; EC 1.2.1.11): Q7A_RS10725 (WP_041355167.1, 340 aa)
  L-aspartate 4-semialdehyde + phosphate + NADP(+) = 4-phospho-L-aspartate + NADPH + H(+)
- DapA, 4-hydroxy-tetrahydrodipicolinate synthase (COG0329; EC 4.3.3.7): Q7A_RS07755 (WP_014706788.1, 293 aa), Q7A_RS08730 (WP_089418524.1, 290 aa)
  L-aspartate 4-semialdehyde + pyruvate = (2S,4S)-4-hydroxy-2,3,4,5-tetrahydrodipicolinate + H2O + H(+)
- DapB, 4-hydroxy-tetrahydrodipicolinate reductase (COG0289; EC 1.17.1.8): Q7A_RS02605 (WP_014705776.1, 269 aa)
  (1) (S)-2,3,4,5-tetrahydrodipicolinate + NAD(+) + H2O = (2S,4S)-4-hydroxy-2,3,4,5-tetrahydrodipicolinate + NADH + H(+). (2) (S)-2,3,4,5-tetrahydrodipicolinate + NADP(+) + H2O = (2S,4S)-4-hydroxy-2,3,4,5-tetrahydrodipicolinate + NADPH + H(+)
- DapD, Tetrahydrodipicolinate N-succinyltransferase (COG2171; EC 2.3.1.117): Q7A_RS05660 (WP_014706373.1, 273 aa)
  (S)-2,3,4,5-tetrahydrodipicolinate + succinyl-CoA + H2O = (S)-2-succinylamino-6-oxoheptanedioate + CoA
- AbgB, N-acetyldiaminopimelate deacetylase (COG1473; EC 3.5.1.47): Q7A_RS05780 (WP_014706398.1, 392 aa)
  N-acetyl-(2S,6S)-2,6-diaminopimelate + H2O = (2S,6S)-2,6-diaminopimelate + acetate
- DapF, Diaminopimelate epimerase (COG0253; EC 5.1.1.7): Q7A_RS03060 (WP_211576748.1, 281 aa)
  (2S,6S)-2,6-diaminopimelate = meso-2,6-diaminopimelate
- LysA, Diaminopimelate decarboxylase (COG0019; EC 4.1.1.20): Q7A_RS03055 (WP_014705869.1, 417 aa), Q7A_RS07810 (WP_014706799.1, 388 aa)
  meso-2,6-diaminopimelate + H(+) = L-lysine + CO2
- ARO8, 2-aminoadipate aminotransferase (COG1167; EC 2.6.1.39): Q7A_RS12395 (WP_238595914.1, 464 aa)
  L-2-aminoadipate + 2-oxoglutarate = 2-oxoadipate + L-glutamate
- LysX, LysW-2-aminoadipate ligase (COG0189; EC 6.3.2.43): Q7A_RS00215 (WP_014705282.1, 308 aa), Q7A_RS00970 (WP_014705445.1, 494 aa), Q7A_RS02855 (WP_014705827.1, 314 aa), Q7A_RS07790 (WP_014706795.1, 301 aa), Q7A_RS08785 (WP_014706999.1, 425 aa), Q7A_RS11625 (WP_014707796.1, 333 aa)
  [amino-group carrier protein]-C-terminal-L-glutamate + L-2-aminoadipate + ATP = [amino-group carrier protein]-C-terminal-N-(1,4-dicarboxybutan-1-yl)-L-glutamine + ADP + phosphate + H(+)
- Saccharopine reductase, EC 1.5.1.10 (COG1748): Q7A_RS07805 (WP_014706798.1, 399 aa)
Not found in this genome: Lys2b (COG3320)
